Organism: Liquorilactobacillus oeni DSM 19972. Proteins placed by automatic annotation (unreviewed entries).

Sub-pathway: IMP from hypoxanthine
Step 1 of 1: hypoxanthine phosphoribosyltransferase (EC 2.4.2.8). Genes: FD46_GL000246 (A0A0R1MJV3)
  IMP + diphosphate = hypoxanthine + 5-phospho-alpha-D-ribose 1-diphosphate [RHEA:17973]
  GMP + diphosphate = guanine + 5-phospho-alpha-D-ribose 1-diphosphate [RHEA:25424]

Pathway: IMP biosynthesis via salvage pathway (purine metabolism) in Liquorilactobacillus oeni DSM 19972.
